Organism: Enhydra lutris kenyoni. Proteins placed by automatic annotation (unreviewed entries).

Sub-pathway: D-glyceraldehyde 3-phosphate and glycerone phosphate from D-glucose
Step 1 of 4: hexokinase (EC 2.7.1.1); glucokinase (EC 2.7.1.2). Genes: LOC111157017 (A0A2Y9KJZ5)
  D-glucose + ATP = D-glucose 6-phosphate + ADP + H(+) [RHEA:17825]
  a D-hexose + ATP = a D-hexose 6-phosphate + ADP + H(+) [RHEA:22740]
Step 1 of 4: hexokinase (EC 2.7.1.1); glucokinase (EC 2.7.1.2). Genes: LOC111141246 (A0A2Y9IL28), LOC111145071 (A0A2Y9J3G8), LOC111144796 (A0A2Y9J5I8), LOC111148021 (A0A2Y9JGA5)
  D-glucose + ATP = D-glucose 6-phosphate + ADP + H(+) [RHEA:17825]
  a D-hexose + ATP = a D-hexose 6-phosphate + ADP + H(+) [RHEA:22740]
  D-fructose + ATP = D-fructose 6-phosphate + ADP + H(+) [RHEA:16125]
Step 1 of 4: hexokinase (EC 2.7.1.1); glucokinase (EC 2.7.1.2); mannokinase (EC 2.7.1.7). Genes: LOC111157022 (A0A2Y9KXN1)
  D-glucose + ATP = D-glucose 6-phosphate + ADP + H(+) [RHEA:17825]
  a D-hexose + ATP = a D-hexose 6-phosphate + ADP + H(+) [RHEA:22740]
  D-fructose + ATP = D-fructose 6-phosphate + ADP + H(+) [RHEA:16125]
  D-mannose + ATP = D-mannose 6-phosphate + ADP + H(+) [RHEA:11028]
Step 2 of 4: glucose-6-phosphate isomerase (EC 5.3.1.9). Genes: LOC111144822 (A0A2Y9J5P2), LOC111161380 (A0A2Y9L399)
  alpha-D-glucose 6-phosphate = beta-D-fructose 6-phosphate [RHEA:11816]
Step 3 of 4: 6-phosphofructokinase (EC 2.7.1.11). Genes: LOC111155647 (A0A2Y9KDR2), LOC111157953 (A0A2Y9KNZ0), LOC111158592 (A0A2Y9KR23)
  beta-D-fructose 6-phosphate + ATP = beta-D-fructose 1,6-bisphosphate + ADP + H(+) [RHEA:16109]
Step 4 of 4: fructose-bisphosphate aldolase (EC 4.1.2.13). Genes: LOC111151458 (A0A2Y9K6K0)
  beta-D-fructose 1,6-bisphosphate = D-glyceraldehyde 3-phosphate + dihydroxyacetone phosphate [RHEA:14729]
Step 4 of 4: fructose-bisphosphate aldolase (EC 4.1.2.13). Genes: LOC111145727 (A0A2Y9J6M8), LOC111162175 (A0A2Y9LER3)
  beta-D-fructose 1,6-bisphosphate = D-glyceraldehyde 3-phosphate + dihydroxyacetone phosphate [RHEA:14729]
  beta-D-fructose 1-phosphate = D-glyceraldehyde + dihydroxyacetone phosphate [RHEA:30851]

Sub-pathway: D-glyceraldehyde 3-phosphate from glycerone phosphate
Step 1 of 1: triose-phosphate isomerase (EC 5.3.1.1); methylglyoxal synthase (EC 4.2.3.3). Genes: LOC111159724 (A0A2Y9KW84)
  D-glyceraldehyde 3-phosphate = dihydroxyacetone phosphate [RHEA:18585]
  dihydroxyacetone phosphate = methylglyoxal + phosphate [RHEA:17937]

Sub-pathway: pyruvate from D-glyceraldehyde 3-phosphate
Step 1 of 5: glyceraldehyde-3-phosphate dehydrogenase (phosphorylating) (EC 1.2.1.12); glyceraldehyde-3-phosphate dehydrogenase (NAD(P)(+)) (phosphorylating) (EC 1.2.1.59). Genes: LOC111161515 (A0A2Y9L6G2)
  D-glyceraldehyde 3-phosphate + phosphate + NAD(+) = (2R)-3-phospho-glyceroyl phosphate + NADH + H(+) [RHEA:10300]
Step 1 of 5: glyceraldehyde-3-phosphate dehydrogenase (phosphorylating) (EC 1.2.1.12); glyceraldehyde-3-phosphate dehydrogenase (NAD(P)(+)) (phosphorylating) (EC 1.2.1.59). Genes: LOC111151005 (A0A2Y9JY05), LOC111153592 (A0A2Y9K4F7), LOC111153258 (A0A2Y9KEL7), LOC111159713 (A0A2Y9KY02)
  D-glyceraldehyde 3-phosphate + phosphate + NAD(+) = (2R)-3-phospho-glyceroyl phosphate + NADH + H(+) [RHEA:10300]
  S-nitroso-L-cysteinyl-[GAPDH] + L-cysteinyl-[protein] = L-cysteinyl-[GAPDH] + S-nitroso-L-cysteinyl-[protein] [RHEA:66684]
Step 2 of 5: phosphoglycerate kinase (EC 2.7.2.3). Genes: LOC111152339 (A0A2Y9JZF4)
  (2R)-3-phosphoglycerate + ATP = (2R)-3-phospho-glyceroyl phosphate + ADP [RHEA:14801]
Step 2 of 5: phosphoglycerate kinase (EC 2.7.2.3); non-specific serine/threonine protein kinase (EC 2.7.11.1). Genes: LOC111160895 (A0A2Y9L3Q7)
  (2R)-3-phosphoglycerate + ATP = (2R)-3-phospho-glyceroyl phosphate + ADP [RHEA:14801]
  L-seryl-[protein] + ATP = O-phospho-L-seryl-[protein] + ADP + H(+) [RHEA:17989]
Step 4 of 5: phosphopyruvate hydratase (EC 4.2.1.11). Genes: LOC111145148 (A0A2Y9J763), LOC111154595 (A0A2Y9KEQ7), LOC111161065 (A0A2Y9L1S3)
  (2R)-2-phosphoglycerate = phosphoenolpyruvate + H2O [RHEA:10164]
Step 5 of 5: pyruvate kinase (EC 2.7.1.40). Genes: LOC111138942 (A0A2Y9IDH5), LOC111153359 (A0A2Y9K4C9)
  pyruvate + ATP = phosphoenolpyruvate + ADP + H(+) [RHEA:18157]

Not placed at a step:
Other members. Genes: LOC111159718 (A0A2Y9KW74)

Pathway: glycolysis (carbohydrate degradation) in Enhydra lutris kenyoni.
